# Cdh1
Organism: Mus musculus (translated from human by orthology)
Evidence: text mining, prediction, high-throughput screens or automatic expansion of pathway diagrams; not curated as such by hand
Identifier: A0A0R4IZW5

Text-mined or predicted regulation:
- Pbk (Lymphokine-activated killer T-cell-originated protein kinase) acts on Cdh1 [REACH; PMID 35115926]
- Prkca acts on Cdh1 [REACH; PMID 27203386]
- Grhl3 (Grainyhead-like protein 3 homolog) induces transcription of Cdh1 [ExTRI; PMID 10949939, 12714599, 12769861, 17379597, 18524818, 21315774]
- Id1 (DNA-binding protein inhibitor ID-1) represses transcription of Cdh1 [ExTRI, GEREDB; PMID 16007183, 17202424, 17639499, 23555842]
- Myc (Myc proto-oncogene protein) induces transcription of Cdh1 [ExTRI, GEREDB; PMID 10523846, 19176757, 23364919, 9632747]
- Dnmt3b (DNA (cytosine-5)-methyltransferase 3B) represses transcription of Cdh1 [ExTRI, GEREDB; PMID 16887905, 18974268, 20375073]
- Hnf4a (Hepatocyte nuclear factor 4-alpha) induces transcription of Cdh1 [ARACNe-GTEx, ExTRI, GEREDB, PAZAR, DoRothEA confidence D; PMID 18305002, 9153225, 9472044]
- Sp1 induces transcription of Cdh1 [ExTRI, ReMap, DoRothEA confidence D; PMID 16116478, 24130169, 9328434]
- Tp53 (Cellular tumor antigen p53) induces transcription of Cdh1 [ExTRI; PMID 15383401, 20332115, 21478913]
- Dnmt3a (DNA (cytosine-5)-methyltransferase 3A) represses transcription of Cdh1 [ExTRI, GEREDB; PMID 16887905, 18974268]
- Egr1 (Early growth response protein 1) induces transcription of Cdh1 [ExTRI, PAZAR, DoRothEA confidence D; PMID 21297666, 21375733]
- Foxn1 (Forkhead box protein N1) induces transcription of Cdh1 [ExTRI; PMID 20714342, 23671646]
- Grhl2 (Grainyhead-like protein 2 homolog) induces transcription of Cdh1 [ARACNe-GTEx, ExTRI, ReMap, DoRothEA confidence C; PMID 20978075, 21377456]
- Hoxa10 (Homeobox protein Hox-A10) induces transcription of Cdh1 [ExTRI, GEREDB; PMID 16424022, 23899551]
- Runx1 induces transcription of Cdh1 [ExTRI; PMID 16116478, 23189137]
- Spi1 (Transcription factor PU.1) induces transcription of Cdh1 [ENCODE-distal, ExTRI, PAZAR, DoRothEA confidence D; PMID 19423615, 22472882]
- Tbx2 (T-box transcription factor TBX2) represses transcription of Cdh1 [ExTRI, GEREDB; PMID 18829543, 20624445]
- Tp63 (Tumor protein 63) induces transcription of Cdh1 [ExTRI; PMID 22777354, 23837456]
- Tp73 (Tumor protein p73) induces transcription of Cdh1 [ExTRI; PMID 11309270, 22842668]
- Ahr induces transcription of Cdh1 [GEREDB; PMID 19648964]
- Arid1a (AT-rich interactive domain-containing protein 1A) induces transcription of Cdh1 [ExTRI; PMID 24293408]
- Atoh1 (Transcription factor Atoh1) represses transcription of Cdh1 [GEREDB; PMID 20876657]
- Bhlha15 (Class A basic helix-loop-helix protein 15) induces transcription of Cdh1 [GEREDB; PMID 17690559]
- Ctcf (Transcriptional repressor CTCF) induces transcription of Cdh1 [ExTRI, PAZAR, DoRothEA confidence D; PMID 22201124]
- Dlx4 (Homeobox protein DLX-4) induces transcription of Cdh1 [ExTRI; PMID 12769861]
- Dmap1 (DNA methyltransferase 1-associated protein 1) induces transcription of Cdh1 [ExTRI; PMID 21846773]
- Elf1 (ETS-related transcription factor Elf-1) induces transcription of Cdh1 [ExTRI; PMID 18701475]
- Foxc2 (Forkhead box protein C2) induces transcription of Cdh1 [ExTRI; PMID 25025961]
- Foxi1 (Forkhead box protein I1) induces transcription of Cdh1 [ExTRI; PMID 9153225]
- Gata6 (Transcription factor GATA-6) induces transcription of Cdh1 [GEREDB, ReMap, DoRothEA confidence D; PMID 19597127]
- Gli1 (Transcription activator GLI1) induces transcription of Cdh1 [GEREDB; PMID 19028702]
- Hnf1b (Hepatocyte nuclear factor 1-beta) induces transcription of Cdh1 [ExTRI; PMID 9153225]
- Hoxb9 (Homeobox protein Hox-B9) induces transcription of Cdh1 [ExTRI; PMID 25025961]
- Hoxd9 (Homeobox protein Hox-D9) induces transcription of Cdh1 [ExTRI, RegNetwork, TRED, DoRothEA confidence D; PMID 7914699]
- Hr induces transcription of Cdh1 [ExTRI; PMID 17997862]
- Htatip2 (Protein HTATIP2) induces transcription of Cdh1 [ExTRI; PMID 19423615]
- Id2 (DNA-binding protein inhibitor ID-2) represses transcription of Cdh1 [ExTRI, GEREDB; PMID 19257909]
- Id3 (DNA-binding protein inhibitor ID-3) induces transcription of Cdh1 [ExTRI; PMID 19267405]
- Klf2 (Krueppel-like factor 2) induces transcription of Cdh1 [ExTRI; PMID 23890107]
- Lhx2 (LIM/homeobox protein Lhx2) induces transcription of Cdh1 [ExTRI; PMID 20714342]
- Mbd1 induces transcription of Cdh1 [ExTRI; PMID 23331011]
- Mbd2 (Methyl-CpG-binding domain protein 2) induces transcription of Cdh1 [ExTRI; PMID 23054398]
- Mta3 (Metastasis-associated protein MTA3) induces transcription of Cdh1 [ExTRI; PMID 23671646]
- Mxd1 induces transcription of Cdh1 [ExTRI; PMID 22024768]
- Nfatc1 induces transcription of Cdh1 [ExTRI; PMID 23811942]
- Nfatc3 induces transcription of Cdh1 [ExTRI; PMID 23929433]
- Pou4f2 (POU domain, class 4, transcription factor 2) induces transcription of Cdh1 [ExTRI; PMID 16152597]
- Sall3 induces transcription of Cdh1 [ExTRI; PMID 22522110]
- Satb1 induces transcription of Cdh1 [ExTRI; PMID 22998183]
- Srf (Serum response factor) induces transcription of Cdh1 [GEREDB; PMID 19082443]
- Tcf4 induces transcription of Cdh1 [GEREDB, ReMap, DoRothEA confidence D; PMID 19443654]
- Tfe3 (Transcription factor E3) induces transcription of Cdh1 [ExTRI, GEREDB; PMID 15994295]
- Tfeb induces transcription of Cdh1 [ExTRI, GEREDB; PMID 15994295]
- Zbtb33 (Transcriptional regulator Kaiso) induces transcription of Cdh1 [ExTRI; PMID 22974583]
- Znf354c (Zinc finger protein 354C) induces transcription of Cdh1 [ExTRI; PMID 15448698]
- Transcription factors without a cited paper, each regulates transcription of Cdh1: Adnp, Atf2, Atf7, Crem, Gata1, Gm28047, Hhex, Irf1, Klf1, Mafb, Mef2a, Mef2c, Ncoa2, Nfe2, Nfkb2, Pax5, Pax8, Prdm1, Rbpj, Rxra, Smad1, Zfp384 [ReMap, DoRothEA confidence D]; Cebpa, Prdm14, Stat1 [PAZAR, DoRothEA confidence D]; Ep300 [ENCODE-distal]; Erg [IntAct, DoRothEA confidence D]; Foxa1 [ARACNe-GTEx, ENCODE-distal, PAZAR, DoRothEA confidence D]; Tfap2c [ARACNe-GTEx, PAZAR, DoRothEA confidence D]